A KEGG organism pathway
Organism: Serinicoccus hydrothermalis (Prokaryotes > Bacteria > Actinomycetota > Serinicoccus)
Projected from a reference pathway through KEGG orthologs, so not all of it need apply to this organism.

Genes
* SGUI_1448: Ku domain protein [K10979]
* SGUI_1449: ATP-dependent DNA ligase clustered with Ku protein, LigD [K01971; EC 6.5.1.1]
* SGUI_1450: ATP-dependent DNA ligase clustered with Ku protein, LigD [K01971; EC 6.5.1.1]

The pathway described above: Non-homologous end-joining - Serinicoccus hydrothermalis
KEGG pathway serj03450
Class: Genetic Information Processing > Replication and repair
